# Biosynthesis of unsaturated fatty acids - Pseudofrankia inefficax
KEGG pathway fri01040
Organism: Pseudofrankia inefficax (Prokaryotes > Bacteria > Actinomycetota > Pseudofrankia)
The steps and any description are KEGG's general ones. This genome's genes are matched to them by orthology.
Class: Metabolism > Lipid metabolism

Reactions
Palmitoyl-CoA => Hexadecanoic acid. Palmitoyl-CoA + H2O <=> CoA + Hexadecanoic acid (R01274, EC 3.1.2.20). Catalysed by acyl-CoA thioesterase II: FraEuI1c_0604, FraEuI1c_4933, FraEuI1c_1534, FraEuI1c_2771, FraEuI1c_5220, FraEuI1c_6916, FraEuI1c_5435.
Octadecanoyl-[acyl-carrier protein] => Oleoyl-[acyl-carrier protein]. Octadecanoyl-[acyl-carrier protein] + 2 Reduced ferredoxin + Oxygen + 2 H+ <=> Oleoyl-[acyl-carrier protein] + 2 Oxidized ferredoxin + 2 H2O (R03370, EC 1.14.19.2). Catalysed by acyl-[acyl-carrier protein] desaturase: FraEuI1c_6811, FraEuI1c_2632.
Stearoyl-CoA => Oleoyl-CoA. Stearoyl-CoA + 2 Ferrocytochrome b5 + Oxygen + 2 H+ <=> Oleoyl-CoA + 2 Ferricytochrome b5 + 2 H2O (R02222, EC 1.14.19.1). Catalysed by stearoyl-CoA desaturase (Delta-9 desaturase): FraEuI1c_0620, FraEuI1c_2652.
Links Stearoyl-CoA and Oleoyl-CoA. Stearoyl-CoA + NADPH + H+ + Oxygen <=> Oleoyl-CoA + NADP+ + 2 H2O (R12048, EC 1.14.19.-). Catalysed by NADPH-dependent stearoyl-CoA 9-desaturase: FraEuI1c_6642; stearoyl-CoA 9-desaturase NADPH oxidoreductase: FraEuI1c_6643.
Palmitoyl-CoA => Palmitoleoyl-CoA. Palmitoyl-CoA + 2 Ferrocytochrome b5 + Oxygen + 2 H+ <=> Palmitoleoyl-CoA + 2 Ferricytochrome b5 + 2 H2O (R12173, EC 1.14.19.1). Catalysed by stearoyl-CoA desaturase (Delta-9 desaturase): FraEuI1c_0620, FraEuI1c_2652.
